GTF2H4: predicted functional interactions
Reactome functional interaction network. Organism: Homo sapiens.

GTF2H4 has a predicted functional interaction (classifier score) with GTF2H2C (0.94), HUS1 (0.89), MED14 (0.90), MED16 (0.91), MED20 (0.94), MED24 (0.95), MED31 (0.90), MED4 (0.94), MED6 (0.90), RECQL (0.89).